Protein glycosylation in Klebsormidium nitens

Class: Protein modification. Proteins placed by automatic annotation (unreviewed entries).

Member: alpha-1,3-mannosyl-glycoprotein 2-beta-N-acetylglucosaminyltransferase (EC 2.4.1.101). Genes: KFL_000240300 (A0A1Y1HPG7)
  N(4)-(alpha-D-Man-(1->3)-[alpha-D-Man-(1->3)-[alpha-D-Man-(1->6)]-alpha-D-Man-(1->6)]-beta-D-Man-(1->4)-beta-D-GlcNAc-(1->4)-beta-D-GlcNAc)-L-asparaginyl-[protein] (N-glucan mannose isomer 5A1,2) + UDP-N-acetyl-alpha-D-glucosamine = N(4)-{beta-D-GlcNAc-(1->2)-alpha-D-Man-(1->3)-[alpha-D-Man-(1->3)-[alpha-D-Man-(1->6)]-alpha-D-Man-(1->6)]-beta-D-Man-(1->4)-beta-D-GlcNAc-(1->4)-beta-D-GlcNAc}-L-asparaginyl-[protein] + UDP + H(+) [RHEA:11456]
Member: alpha-1,6-mannosyl-glycoprotein 2-beta-N-acetylglucosaminyltransferase (EC 2.4.1.143). Genes: KFL_000760110 (A0A1Y1HTW5), KFL_001180260 (A0A1Y1I1L0)
  an N(4)-{beta-D-GlcNAc-(1->2)-alpha-D-Man-(1->3)-[alpha-D-Man-(1->6)]-beta-D-Man-(1->4)-beta-D-GlcNAc-(1->4)-beta-D-GlcNAc}-L-asparaginyl-[protein] + UDP-N-acetyl-alpha-D-glucosamine = N(4)-{beta-D-GlcNAc-(1->2)-alpha-D-Man-(1->3)-[beta-D-GlcNAc-(1->2)-alpha-D-Man-(1->6)]-beta-D-Man-(1->4)-beta-D-GlcNAc-(1->4)-beta-D-GlcNAc}-L-asparaginyl-[protein] + UDP + H(+) [RHEA:12941]
Member: UDP-N-acetylglucosamine--dolichyl-phosphate N-acetylglucosaminephosphotransferase (EC 2.7.8.15). Genes: KFL_000590210 (A0A1Y1HXT2)
  a di-trans,poly-cis-dolichyl phosphate + UDP-N-acetyl-alpha-D-glucosamine = an N-acetyl-alpha-D-glucosaminyl-diphospho-di-trans,poly-cis-dolichol + UMP [RHEA:13289]
Member: dolichyl-phosphate beta-D-mannosyltransferase (EC 2.4.1.83). Genes: KFL_001480230 (A0A1Y1HXR5)
  a di-trans,poly-cis-dolichyl phosphate + GDP-alpha-D-mannose = a di-trans,poly-cis-dolichyl beta-D-mannosyl phosphate + GDP [RHEA:21184]
Member: dolichyl-diphosphooligosaccharide--protein glycotransferase (EC 2.4.99.18). Genes: KFL_001780050 (A0A1Y1HZN9), KFL_001340220 (A0A1Y1I2T8)
  a di-trans,poly-cis-dolichyl diphosphooligosaccharide + L-asparaginyl-[protein] = N(4)-(oligosaccharide-(1->4)-N-acetyl-beta-D-glucosaminyl-(1->4)-N-acetyl-beta-D-glucosaminyl)-L-asparaginyl-[protein] + a di-trans,poly-cis-dolichyl diphosphate + H(+) [RHEA:22980]
Member: GDP-Man:Man2GlcNAc2-PP-dolichol alpha-1,6-mannosyltransferase (EC 2.4.1.257); GDP-Man:Man1GlcNAc2-PP-dolichol alpha-1,3-mannosyltransferase (EC 2.4.1.132). Genes: KFL_000190410 (A0A1Y1HLH2)
  an alpha-D-Man-(1->3)-beta-D-Man-(1->4)-beta-D-GlcNAc-(1->4)-alpha-D-GlcNAc-diphospho-di-trans,poly-cis-dolichol + GDP-alpha-D-mannose = an alpha-D-Man-(1->3)-[alpha-D-Man-(1->6)]-beta-D-Man-(1->4)-beta-D-GlcNAc-(1->4)-alpha-D-GlcNAc-diphospho-di-trans,poly-cis-dolichol + GDP + H(+) [RHEA:29519]
  a beta-D-Man-(1->4)-beta-D-GlcNAc-(1->4)-alpha-D-GlcNAc-diphospho-di-trans,poly-cis-dolichol + GDP-alpha-D-mannose = an alpha-D-Man-(1->3)-beta-D-Man-(1->4)-beta-D-GlcNAc-(1->4)-alpha-D-GlcNAc-diphospho-di-trans,poly-cis-dolichol + GDP + H(+) [RHEA:29515]
Member: GDP-Man:Man3GlcNAc2-PP-dolichol alpha-1,2-mannosyltransferase (EC 2.4.1.131). Genes: KFL_001030170 (A0A1Y1HWM8)
  an alpha-D-Man-(1->3)-[alpha-D-Man-(1->6)]-beta-D-Man-(1->4)-beta-D-GlcNAc-(1->4)-alpha-D-GlcNAc-diphospho-di-trans,poly-cis-dolichol + 2 GDP-alpha-D-mannose = an alpha-D-Man-(1->2)-alpha-D-Man-(1->2)-alpha-D-Man-(1->3)-[alpha-D-Man-(1->6)]-beta-D-Man-(1->4)-beta-D-GlcNAc-(1->4)-alpha-D-GlcNAc-diphospho-di-trans,poly-cis-dolichol + 2 GDP + 2 H(+) [RHEA:29523]
Member: dolichyl-P-Man:Man7GlcNAc2-PP-dolichol alpha-1,6-mannosyltransferase (EC 2.4.1.260). Genes: KFL_000190580 (A0A1Y1HPD7)
  an alpha-D-Man-(1->2)-alpha-D-Man-(1->2)-alpha-D-Man-(1->3)-[alpha-D-Man-(1->2)-alpha-D-Man-(1->3)-alpha-D-Man-(1->6)]-beta-D-Man-(1->4)-beta-D-GlcNAc-(1->4)-alpha-D-GlcNAc-diphospho-di-trans,poly-cis-dolichol + a di-trans,poly-cis-dolichyl beta-D-mannosyl phosphate = an alpha-D-Man-(1->2)-alpha-D-Man-(1->2)-alpha-D-Man-(1->3)-[alpha-D-Man-(1->2)-alpha-D-Man-(1->3)-[alpha-D-Man-(1->6)]-alpha-D-Man-(1->6)]-beta-D-Man-(1->4)-beta-D-GlcNAc-(1->4)-alpha-D-GlcNAc-diphospho-di-trans,poly-cis-dolichol + a di-trans,poly-cis-dolichyl phosphate + H(+) [RHEA:29535]
Member: ditrans,polycis-polyprenyl diphosphate synthase [(2E,6E)-farnesyl diphosphate specific] (EC 2.5.1.87). Genes: KFL_008070030 (A0A1Y1IL27)
  n isopentenyl diphosphate + (2E,6E)-farnesyl diphosphate = a di-trans,poly-cis-polyprenyl diphosphate + n diphosphate [RHEA:53008]
Other members. Genes: KFL_000060110 (A0A0U9HHZ8), KFL_000490110 (A0A0U9HMB3), KFL_000020040 (A0A1Y1HIE7), KFL_000330210 (A0A1Y1HLR9), KFL_000470230 (A0A1Y1HND4), KFL_000690140 (A0A1Y1HSE1), KFL_000830250 (A0A1Y1HTT8), KFL_000470100 (A0A1Y1HUD2), KFL_001360200 (A0A1Y1HY80), KFL_001050110 (A0A1Y1I0E1), KFL_001230140 (A0A1Y1I1Y9), KFL_001800100 (A0A1Y1I2L5), KFL_002380050 (A0A1Y1I6B4), KFL_002210060 (A0A1Y1I7M1), KFL_004540090 (A0A1Y1ICP2), KFL_003240080 (A0A1Y1IE40), KFL_003160110 (A0A1Y1IFG9), KFL_004120130 (A0A1Y1IHQ4), KFL_006900060 (A0A1Y1IIY2), KFL_004880060 (A0A1Y1IJ07), KFL_005390060 (A0A1Y1ILE4), KFL_005400070 (A0A1Y1ILT8), KFL_009450020 (A0A1Y1IN95), KFL_012110010 (A0A1Y1IPT5), KFL_008200020 (A0A1Y1ITU5)
